CTP biosynthesis via de novo pathway in Methylocaldum marinum

Class: Pyrimidine metabolism. Proteins placed by automatic annotation (unreviewed entries).

Sub-pathway: UDP from UMP (UMPK route)
Step 1 of 1: UMP kinase (EC 2.7.4.22). Genes: pyrH (sS8_2663, A0A250KSH6)
  UMP + ATP = UDP + ADP [RHEA:24400]

Sub-pathway: CTP from UDP
Step 2 of 2: CTP synthase (glutamine hydrolyzing) (EC 6.3.4.2). Genes: pyrG (sS8_1799, A0A250KQ11)
  UTP + L-glutamine + ATP + H2O = CTP + L-glutamate + ADP + phosphate + 2 H(+) [RHEA:26426]
  L-glutamine + H2O = L-glutamate + NH4(+) [RHEA:15889]
  UTP + NH4(+) + ATP = CTP + ADP + phosphate + 2 H(+) [RHEA:16597]
